Organism: Dyella solisilvae. Proteins placed by automatic annotation (unreviewed entries).

Sub-pathway: pyridoxine 5'-phosphate from D-erythrose 4-phosphate
Step 3 of 5: phosphoserine transaminase (EC 2.6.1.52). Genes: serC (DVT68_16815, A0A370K431)
  4-(phosphooxy)-L-threonine + 2-oxoglutarate = (R)-3-hydroxy-2-oxo-4-phosphooxybutanoate + L-glutamate [RHEA:16573]
  O-phospho-L-serine + 2-oxoglutarate = 3-phosphooxypyruvate + L-glutamate [RHEA:14329]
Step 4 of 5: 4-hydroxythreonine-4-phosphate dehydrogenase (EC 1.1.1.262). Genes: pdxA (DVT68_07480, A0A370K9U1)
  4-(phosphooxy)-L-threonine + NAD(+) = 3-amino-2-oxopropyl phosphate + CO2 + NADH [RHEA:32275]
Step 5 of 5: pyridoxine 5'-phosphate synthase (EC 2.6.99.2). Genes: pdxJ (DVT68_11530, A0A370K8X7)
  3-amino-2-oxopropyl phosphate + 1-deoxy-D-xylulose 5-phosphate = pyridoxine 5'-phosphate + phosphate + 2 H2O + H(+) [RHEA:15265]

Pathway: pyridoxine 5'-phosphate biosynthesis (cofactor biosynthesis) in Dyella solisilvae.
